Chorismate biosynthesis in Devosia marina

Class: Metabolic intermediate biosynthesis. Proteins placed by automatic annotation (unreviewed entries).

Sub-pathway: chorismate from D-erythrose 4-phosphate and phosphoenolpyruvate
Step 1 of 7: 3-deoxy-7-phosphoheptulonate synthase (EC 2.5.1.54). Genes: GO014_16560 (A0A7X3FUS9)
  D-erythrose 4-phosphate + phosphoenolpyruvate + H2O = 7-phospho-2-dehydro-3-deoxy-D-arabino-heptonate + phosphate [RHEA:14717]
Step 2 of 7: 3-dehydroquinate synthase (EC 4.2.3.4). Genes: aroB (GO014_10775, A0A7X3FRN6)
  7-phospho-2-dehydro-3-deoxy-D-arabino-heptonate = 3-dehydroquinate + phosphate [RHEA:21968]
Step 3 of 7: 3-dehydroquinate dehydratase (EC 4.2.1.10). Genes: aroQ (GO014_04160, A0A7X3FP61)
  3-dehydroquinate = 3-dehydroshikimate + H2O [RHEA:21096]
Step 4 of 7: shikimate dehydrogenase (NADP(+)) (EC 1.1.1.25). Genes: aroE (GO014_09150, A0A7X3K3Q4)
  shikimate + NADP(+) = 3-dehydroshikimate + NADPH + H(+) [RHEA:17737]
Step 5 of 7: shikimate kinase (EC 2.7.1.71). Genes: aroK (GO014_10770, A0A7X3K431)
  shikimate + ATP = 3-phosphoshikimate + ADP + H(+) [RHEA:13121]
Step 6 of 7: 3-phosphoshikimate 1-carboxyvinyltransferase (EC 2.5.1.19). Genes: aroA (GO014_03265, A0A7X3FNW9)
  3-phosphoshikimate + phosphoenolpyruvate = 5-O-(1-carboxyvinyl)-3-phosphoshikimate + phosphate [RHEA:21256]
Step 7 of 7: chorismate synthase (EC 4.2.3.5). Genes: aroC (GO014_16265, A0A7X3K504)
  5-O-(1-carboxyvinyl)-3-phosphoshikimate = chorismate + phosphate [RHEA:21020]
